ROS detoxification in Corynebacterium pseudodiphtheriticum ERR2221235
Subsystem of AGORA2 Corynebacterium pseudodiphtheriticum ERR2221235, a genome-scale metabolic model of Corynebacterium pseudodiphtheriticum ERR2221235, version 2.01. It holds 3 reactions and 4 genes.

1. Superoxide Dismutase, EC 1.15.1.1
   2 proton + 2 superoxide => Hydrogen peroxide + O2  (cytosol)
   Genes: ERR2221235.contigs.RAST.CDS.36

2. hydrogen peroxide reductase (thioredoxin), EC 1.11.1.7
   Hydrogen peroxide + Reduced thioredoxin => 2 Water + Oxidized thioredoxin  (cytosol)
   Genes: ERR2221235.contigs.RAST.CDS.1592 or ERR2221235.contigs.RAST.CDS.1733

3. Hydrogen-Peroxide:Hydrogen-Peroxide Oxidoreductase Ec:1.11.1.6
   2 Hydrogen peroxide => 2 Water + O2  (cytosol)
   Genes: ERR2221235.contigs.RAST.CDS.440

Genes: ERR2221235.contigs.RAST.CDS.36, ERR2221235.contigs.RAST.CDS.1592, ERR2221235.contigs.RAST.CDS.1733, ERR2221235.contigs.RAST.CDS.440